Pathway: Ubiquinone and other terpenoid-quinone biosynthesis - Nocardia huaxiensis
KEGG pathway nhu00130
Organism: Nocardia huaxiensis (Prokaryotes > Bacteria > Actinomycetota > Nocardia)
The steps and any description are KEGG's general ones. This genome's genes are matched to them by orthology.
Class: Metabolism > Metabolism of cofactors and vitamins

Ubiquinone (UQ), also called coenzyme Q, and plastoquinone (PQ) are electron carriers in oxidative phosphorylation and photosynthesis, respectively. The quinoid nucleus of ubiquinone is derived from the shikimate pathway; 4-hydroxybenzoate is directly formed from chorismate in bacteria, while it can be formed from either chorismate or tyrosine in yeast. The following biosynthesis of terpenoid moiety involves reactions of prenylation, decarboxylation, and three hydroxylations alternating with three methylations. The order of these reactions are somewhat different between bacteria and yeast. Phylloquinone (vitamin K1), menaquinone (vitamin K2), and tocopherol (vitamin E) are fat-soluble vitamins. Phylloquinone is a compound present in all photosynthetic plants serving as a cofactor for photosystem I-mediated electron transport. Menaquinone is an obligatory component of the electron-transfer pathway in bacteria.

Menaquinone biosynthesis, chorismate (+ polyprenyl-PP) => menaquinol (module M00116, partly present):
1. Chorismate <=> Isochorismate (R01717, EC 5.4.4.2). Catalysed by isochorismate synthase: H0264_00185, H0264_13985, H0264_16210.
2. Isochorismate => 2-Succinyl-5-enolpyruvyl-6-hydroxy-3-cyclohexene-1-carboxylate. Isochorismate + 2-Oxoglutarate <=> 2-Succinyl-5-enolpyruvyl-6-hydroxy-3-cyclohexene-1-carboxylate + CO2 (R08165, EC 2.2.1.9). Catalysed by 2-succinyl-5-enolpyruvyl-6-hydroxy-3-cyclohexene-1-carboxylate synthase: H0264_08640.
3. 2-Succinyl-5-enolpyruvyl-6-hydroxy-3-cyclohexene-1-carboxylate => (1R,6R)-6-Hydroxy-2-succinylcyclohexa-2,4-diene-1-carboxylate. Reaction R08166. No gene is listed for this step.
4. (1R,6R)-6-Hydroxy-2-succinylcyclohexa-2,4-diene-1-carboxylate => 2-Succinylbenzoate. 2-Succinylbenzoate + H2O <=> (1R,6R)-6-Hydroxy-2-succinylcyclohexa-2,4-diene-1-carboxylate (R04031, EC 4.2.1.113). Catalysed by o-succinylbenzoate synthase: H0264_00560.
5. 2-Succinylbenzoate => 2-Succinylbenzoyl-CoA. ATP + 2-Succinylbenzoate + CoA <=> AMP + Diphosphate + 2-Succinylbenzoyl-CoA (R04030, EC 6.2.1.26). Catalysed by o-succinylbenzoate---CoA ligase: H0264_08600, H0264_12780.
6. 2-Succinylbenzoyl-CoA <=> 1,4-Dihydroxy-2-naphthoyl-CoA. 2-Succinylbenzoyl-CoA <=> 1,4-Dihydroxy-2-naphthoyl-CoA + H2O (R07263, EC 4.1.3.36). Catalysed by naphthoate synthase: H0264_08625.
7. 1,4-Dihydroxy-2-naphthoyl-CoA => 1,4-Dihydroxy-2-naphthoate. 1,4-Dihydroxy-2-naphthoyl-CoA + H2O <=> 1,4-Dihydroxy-2-naphthoate + CoA (R07262, EC 3.1.2.28). Catalysed by 1,4-dihydroxy-2-naphthoyl-CoA hydrolase: H0264_20150.
8. 1,4-Dihydroxy-2-naphthoate + all-trans-Polyprenyl diphosphate => Demethylmenaquinol. all-trans-Polyprenyl diphosphate + 1,4-Dihydroxy-2-naphthoate <=> Demethylmenaquinol + Diphosphate + CO2 (R10757, EC 2.5.1.74). Catalysed by 1,4-dihydroxy-2-naphthoate polyprenyltransferase: H0264_08570.
9. Demethylmenaquinol => Menaquinol. Demethylmenaquinol + S-Adenosyl-L-methionine <=> Menaquinol + S-Adenosyl-L-homocysteine (R09736, EC 2.1.1.163). Catalysed by demethylmenaquinone methyltransferase / 2-methoxy-6-polyprenyl-1,4-benzoquinol methylase: H0264_08680.

Further reactions:
2-Methoxy-6-all-trans-polyprenyl-1,4-benzoquinol => 5-Methoxy-2-methyl-3-(all-trans-polyprenyl)benzene-1,4-diol. S-Adenosyl-L-methionine + 2-Methoxy-6-all-trans-polyprenyl-1,4-benzoquinol <=> S-Adenosyl-L-homocysteine + 5-Methoxy-2-methyl-3-(all-trans-polyprenyl)benzene-1,4-diol (R09737, EC 2.1.1.201). Catalysed by demethylmenaquinone methyltransferase / 2-methoxy-6-polyprenyl-1,4-benzoquinol methylase: H0264_08680.
Phylloquinone => Phylloquinol. Phylloquinone + NADH + H+ <=> Phylloquinol + NAD+ (R03816, EC 1.6.5.2). Catalysed by NAD(P)H dehydrogenase (quinone): H0264_10200; NAD(P)H dehydrogenase (quinone): H0264_07775.
Menaquinone => Menaquinol. Menaquinone + H+ + NADH <=> Menaquinol + NAD+ (R02964, EC 1.6.5.2). Catalysed by NAD(P)H dehydrogenase (quinone): H0264_10200; NAD(P)H dehydrogenase (quinone): H0264_07775.
3-(4-Hydroxyphenyl)pyruvate => Homogentisate. 3-(4-Hydroxyphenyl)pyruvate + Oxygen <=> Homogentisate + CO2 (R02521, EC 1.13.11.27). Catalysed by 4-hydroxyphenylpyruvate dioxygenase: hppD (H0264_09010).
2-Polyprenyl-6-methoxy-1,4-benzoquinone + S-Adenosyl-L-methionine <=> 2-Polyprenyl-3-methyl-6-methoxy-1,4-benzoquinone + S-Adenosyl-L-homocysteine (R08774). Catalysed by demethylmenaquinone methyltransferase / 2-methoxy-6-polyprenyl-1,4-benzoquinol methylase: H0264_08680.

Compounds on the reference map, across all species:
L-Tyrosine; 4-Hydroxybenzoate; p-Coumaroyl-CoA; Chorismate; Geranyl diphosphate; Geranylgeranyl diphosphate; Ubiquinol; trans-Cinnamate; Homogentisate; 4-Coumarate; Menaquinone; Isochorismate; 3-(4-Hydroxyphenyl)pyruvate; Phylloquinone; alpha-Tocopherol; gamma-Tocopherol; 2-Succinylbenzoate; 4-Hydroxybenzoyl-CoA; 2-Succinylbenzoyl-CoA; Phylloquinol; 1,4-Dihydroxy-2-naphthoate; (R)-3-(4-Hydroxyphenyl)lactate; 4-(beta-D-Glucosyloxy)benzoate; all-trans-Nonaprenyl diphosphate; Phytyl diphosphate; 2-Polyprenylphenol; (1R,6R)-6-Hydroxy-2-succinylcyclohexa-2,4-diene-1-carboxylate; Menaquinol; all-trans-Polyprenyl diphosphate; 4-Hydroxy-3-polyprenylbenzoate; Vitamin K1 epoxide; Spirodilactone; Geranylhydroquinone; 2-Phytyl-1,4-naphthoquinone; delta-Tocopherol; beta-Tocopherol; alpha-Tocotrienol; beta-Tocotrienol; gamma-Tocotrienol; delta-Tocotrienol; 1,4-Dihydroxy-2-naphthoyl-CoA; 2-Methyl-6-phytylquinol; 2,3-Dimethyl-5-phytylquinol; 2-Succinyl-5-enolpyruvyl-6-hydroxy-3-cyclohexene-1-carboxylate; Plastoquinol-9; Futalosine; Dehypoxanthine futalosine; Cyclic dehypoxanthine futalosine; 1,4-Dihydroxy-6-naphthoate; Shikonin; 2-Polyprenyl-6-hydroxyphenol; 2-Polyprenyl-6-methoxyphenol; 3,4-Dihydroxy-5-polyprenylbenzoate; 3-Methoxy-4-hydroxy-5-polyprenylbenzoate; 2-Methyl-6-solanyl-1,4-benzoquinol; Geranyl-hydroxybenzoate; 3''-Hydroxy-geranylhydroquinone; Deoxyshikonin; Dihydroechinofuran; Dihydroshikonofuran; Demethylmenaquinol; 2-Methoxy-6-all-trans-polyprenyl-1,4-benzoquinol; 5-Methoxy-2-methyl-3-(all-trans-polyprenyl)benzene-1,4-diol; 2,3-Epoxymenaquinone; 6-Geranylgeranyl-2-methylbenzene-1,4-diol; 6-Geranylgeranyl-2,3-dimethylbenzene-1,4-diol; 3-[(1-Carboxyvinyl)oxy]benzoate; 6-Amino-6-deoxyfutalosine; Demethylphylloquinol; 3-Demethylubiquinol; 2-Carboxy-1,4-naphthoquinone

Related pathways:
Oxidative phosphorylation; Phenylalanine, tyrosine and tryptophan biosynthesis; Terpenoid backbone biosynthesis
